# Protein homeostasis > proteolysis > serine-type peptidase activities > S10-class serine carboxypeptidase (SCPL)

Organism: Actinidia chinensis
Source: MapMan bin assignment (PLAZA 5.0)

Genes assigned to this bin (38):
Actinidia03048, Actinidia07177, Actinidia29859, Actinidia25426, Actinidia04319, Actinidia39440, Actinidia38872, Actinidia18314, Actinidia38266, Actinidia08027, Actinidia22124, Actinidia17584, Actinidia19584, Actinidia24138, Actinidia27944, Actinidia17965, Actinidia30594, Actinidia06737, Actinidia08026, Actinidia19425, Actinidia24156, Actinidia30011, Actinidia07178, Actinidia04393, Actinidia01135,
Actinidia26252, Actinidia30009, Actinidia00457, Actinidia08056, Actinidia28934, Actinidia27655, Actinidia08028, Actinidia24370, Actinidia23251, Actinidia03047, Actinidia23249, Actinidia37874, Actinidia34802

Identifier: 19.4.2.2
Parent bin: Protein homeostasis > proteolysis > serine-type peptidase activities
